Glycolysis in Oxalobacter formigenes HC-1

Genome GCF_002127965.1 (Betaproteobacteria); 11 of 18 orthologous groups present.

- Glk, Glucokinase (COG0837; EC 2.7.1.2): BRW83_RS10360 (WP_005879542.1, 329 aa)
  D-glucose + ATP = D-glucose 6-phosphate + ADP + H(+)
- Pgi, Glucose-6-phosphate isomerase (COG0166; EC 5.3.1.9): BRW83_RS10855 (WP_005879416.1, 548 aa)
  alpha-D-glucose 6-phosphate = beta-D-fructose 6-phosphate
- PfkA, 6-phosphofructokinase, ATP- or PPi-dependent (COG0205; EC 2.7.1.11;EC 2.7.1.90): BRW83_RS11595 (WP_005879156.1, 419 aa)
  beta-D-fructose 6-phosphate + ATP = beta-D-fructose 1,6-bisphosphate + ADP + H(+); beta-D-fructose 6-phosphate + diphosphate = beta-D-fructose 1,6-bisphosphate + phosphate + H(+)
- RbsK, 6-phosphofructokinase, ribokinase family (COG0524; EC 2.7.1.11): BRW83_RS02615 (WP_005881805.1, 312 aa)
  beta-D-fructose 6-phosphate + ATP = beta-D-fructose 1,6-bisphosphate + ADP + H(+)
- Fba, Fructose bisphosphate aldolase, class II (COG0191; EC 4.1.2.13): BRW83_RS04690 (WP_005881140.1, 354 aa)
  beta-D-fructose 1,6-bisphosphate = D-glyceraldehyde 3-phosphate + dihydroxyacetone phosphate
- TpiA, Triosephosphate isomerase (COG0149; EC 5.3.1.1): BRW83_RS03690 (WP_005881431.1, 252 aa)
  D-glyceraldehyde 3-phosphate = dihydroxyacetone phosphate
- GapA, Glyceraldehyde-3-phosphate dehydrogenase (COG0057; EC 1.2.1.12): BRW83_RS00770 (WP_005882458.1, 337 aa)
  D-glyceraldehyde 3-phosphate + phosphate + NAD(+) = (2R)-3-phospho-glyceroyl phosphate + NADH + H(+)
- Pgk, 3-phosphoglycerate kinase (COG0126; EC 2.7.2.3): BRW83_RS04685 (WP_005881141.1, 400 aa)
  (2R)-3-phosphoglycerate + ATP = (2R)-3-phospho-glyceroyl phosphate + ADP
- GpmA, Phosphoglycerate mutase, BPG-dependent (COG0588; EC 5.4.2.11): BRW83_RS02070 (WP_005882005.1, 248 aa)
  (2R)-2-phosphoglycerate = (2R)-3-phosphoglycerate
- Eno, Enolase (COG0148; EC 4.2.1.11): BRW83_RS06155 (WP_005880678.1, 427 aa)
  (2R)-2-phosphoglycerate = phosphoenolpyruvate + H2O
- PykF, Pyruvate kinase (COG0469; EC 2.7.1.40): BRW83_RS01825 (WP_005882097.1, 473 aa)
  pyruvate + ATP = phosphoenolpyruvate + ADP + H(+)
Not found in this genome: Hxk (COG5026), OxdD (COG2140), Pfk2 (COG4809), Fba1 (COG3588), FbaB (COG1830), GpmI (COG0696), ApgM (COG3635)
